# Valine, leucine and isoleucine degradation - Echinicola vietnamensis
KEGG pathway evi00280
Organism: Echinicola vietnamensis (Prokaryotes > Bacteria > Bacteroidota > Echinicola)
Projected from a reference pathway through KEGG orthologs, so not all of it need apply to this organism.
Class: Metabolism > Amino acid metabolism

[Leucine degradation, leucine => acetoacetate + acetyl-CoA (module M00036, partly present)]
1) L-Leucine <=> 4-Methyl-2-oxopentanoate. L-Leucine + 2-Oxoglutarate <=> 4-Methyl-2-oxopentanoate + L-Glutamate (R01090, EC 2.6.1.42). Catalysed by branched-chain amino acid aminotransferase: Echvi_0009, Echvi_1626, Echvi_2202.
2) 4-Methyl-2-oxopentanoate + Enzyme N6-(lipoyl)lysine => [Dihydrolipoyllysine-residue (2-methylpropanoyl)transferase] S-(3-methylbutanoyl)dihydrolipoyllysine. 4-Methyl-2-oxopentanoate + Thiamin diphosphate <=> 3-Methyl-1-hydroxybutyl-ThPP + CO2 (R07601, EC 1.2.4.4). Catalysed by 2-oxoisovalerate dehydrogenase E1 component: Echvi_1750. Then: 3-Methyl-1-hydroxybutyl-ThPP + Enzyme N6-(lipoyl)lysine <=> [Dihydrolipoyllysine-residue (2-methylpropanoyl)transferase] S-(3-methylbutanoyl)dihydrolipoyllysine + Thiamin diphosphate (R07602, EC 1.2.4.4). Catalysed by 2-oxoisovalerate dehydrogenase E1 component: Echvi_1750.
3) [Dihydrolipoyllysine-residue (2-methylpropanoyl)transferase] S-(3-methylbutanoyl)dihydrolipoyllysine => 3-Methylbutanoyl-CoA + Enzyme N6-(dihydrolipoyl)lysine. Reaction R04097. No gene is listed for this step.
4) Enzyme N6-(dihydrolipoyl)lysine => Enzyme N6-(lipoyl)lysine. Enzyme N6-(dihydrolipoyl)lysine + NAD+ <=> Enzyme N6-(lipoyl)lysine + NADH + H+ (R07618, EC 1.8.1.4). Catalysed by dihydrolipoyl dehydrogenase: Echvi_0770, Echvi_4609.
5) From the product of step 3: 3-Methylbutanoyl-CoA => 3-Methylcrotonyl-CoA. Reaction R04095. No gene is listed for this step.
6) 3-Methylcrotonyl-CoA => 3-Methylglutaconyl-CoA. ATP + 3-Methylcrotonyl-CoA + HCO3- <=> ADP + Orthophosphate + 3-Methylglutaconyl-CoA (R04138, EC 6.4.1.4). Catalysed by 3-methylcrotonyl-CoA carboxylase beta subunit: Echvi_0113.
7) 3-Methylglutaconyl-CoA <=> (S)-3-Hydroxy-3-methylglutaryl-CoA. (S)-3-Hydroxy-3-methylglutaryl-CoA <=> 3-Methylglutaconyl-CoA + H2O (R02085, EC 4.2.1.18). Catalysed by methylglutaconyl-CoA hydratase: Echvi_0343.
8) (S)-3-Hydroxy-3-methylglutaryl-CoA => Acetoacetate. (S)-3-Hydroxy-3-methylglutaryl-CoA <=> Acetyl-CoA + Acetoacetate (R01360, EC 4.1.3.4). Catalysed by hydroxymethylglutaryl-CoA lyase: Echvi_3855.

[Propanoyl-CoA metabolism, propanoyl-CoA => succinyl-CoA (module M00741, partly present)]
1) Propanoyl-CoA => (S)-Methylmalonyl-CoA. ATP + Propanoyl-CoA + HCO3- <=> ADP + Orthophosphate + (S)-Methylmalonyl-CoA (R01859, EC 6.4.1.3). Catalysed by propionyl-CoA carboxylase beta subunit: Echvi_0160.
2) (S)-Methylmalonyl-CoA <=> (R)-Methylmalonyl-CoA. (R)-Methylmalonyl-CoA <=> (S)-Methylmalonyl-CoA (R02765, EC 5.1.99.1). Catalysed by methylmalonyl-CoA/ethylmalonyl-CoA epimerase: Echvi_0089.
3) (R)-Methylmalonyl-CoA <=> Succinyl-CoA (R00833, EC 5.4.99.2). Catalysed by methylmalonyl-CoA mutase: Echvi_4683, Echvi_4684.

[Further reactions]
  L-Leucine <=> 4-Methyl-2-oxopentanoate. L-Leucine + H2O + NAD+ <=> 4-Methyl-2-oxopentanoate + Ammonia + NADH + H+ (R01088, EC 1.4.1.9). Catalysed by leucine dehydrogenase: Echvi_1756.
  3-Methyl-2-oxobutanoic acid + Thiamin diphosphate => 2-Methyl-1-hydroxypropyl-ThPP. 3-Methyl-2-oxobutanoic acid + Thiamin diphosphate <=> 2-Methyl-1-hydroxypropyl-ThPP + CO2 (R07599, EC 1.2.4.4). Catalysed by 2-oxoisovalerate dehydrogenase E1 component: Echvi_1750.
  2-Methyl-1-hydroxypropyl-ThPP + Enzyme N6-(lipoyl)lysine <=> [Dihydrolipoyllysine-residue (2-methylpropanoyl)transferase] S-(2-methylpropanoyl)dihydrolipoyllysine + Thiamin diphosphate (R07600, EC 1.2.4.4). Catalysed by 2-oxoisovalerate dehydrogenase E1 component: Echvi_1750.
  (S)-3-Methyl-2-oxopentanoic acid + Thiamin diphosphate => 2-Methyl-1-hydroxybutyl-ThPP. (S)-3-Methyl-2-oxopentanoic acid + Thiamin diphosphate <=> 2-Methyl-1-hydroxybutyl-ThPP + CO2 (R07603, EC 1.2.4.4). Catalysed by 2-oxoisovalerate dehydrogenase E1 component: Echvi_1750.
  Enzyme N6-(lipoyl)lysine + 2-Methyl-1-hydroxybutyl-ThPP => [Dihydrolipoyllysine-residue (2-methylpropanoyl)transferase] S-(2-methylbutanoyl)dihydrolipoyllysine + Thiamin diphosphate. 2-Methyl-1-hydroxybutyl-ThPP + Enzyme N6-(lipoyl)lysine <=> [Dihydrolipoyllysine-residue (2-methylpropanoyl)transferase] S-(2-methylbutanoyl)dihydrolipoyllysine + Thiamin diphosphate (R07604, EC 1.2.4.4). Catalysed by 2-oxoisovalerate dehydrogenase E1 component: Echvi_1750.
  2-Methylacetoacetyl-CoA => Propanoyl-CoA + Acetyl-CoA. Propanoyl-CoA + Acetyl-CoA <=> CoA + 2-Methylacetoacetyl-CoA (R00927, EC 2.3.1.16). Catalysed by acetyl-CoA acyltransferase: Echvi_1071.
  Acetyl-CoA <=> Acetoacetyl-CoA. 2 Acetyl-CoA <=> CoA + Acetoacetyl-CoA (R00238, EC 2.3.1.16, 2.3.1.9). Catalysed by acetyl-CoA C-acetyltransferase: Echvi_3705; acetyl-CoA acyltransferase: Echvi_1071.
  (S)-Methylmalonate semialdehyde => Methylmalonate. (S)-Methylmalonate semialdehyde + NAD+ + H2O <=> Methylmalonate + NADH + H+ (R03869, EC 1.2.1.3). Catalysed by aldehyde dehydrogenase (NAD+): Echvi_1497.
  Acetoacetate <=> Acetoacetyl-CoA. Succinyl-CoA + Acetoacetate <=> Succinate + Acetoacetyl-CoA (R00410, EC 2.8.3.5). Catalysed by 3-oxoacid CoA-transferase subunit A: Echvi_3272; 3-oxoacid CoA-transferase subunit B: Echvi_3271.
  L-Valine <=> 3-Methyl-2-oxobutanoic acid. L-Valine + 2-Oxoglutarate <=> 3-Methyl-2-oxobutanoic acid + L-Glutamate (R01214, EC 2.6.1.42). Catalysed by branched-chain amino acid aminotransferase: Echvi_0009, Echvi_1626, Echvi_2202.
  L-Valine <=> 3-Methyl-2-oxobutanoic acid. L-Valine + H2O + NAD+ <=> 3-Methyl-2-oxobutanoic acid + Ammonia + NADH + H+ (R01434, EC 1.4.1.9). Catalysed by leucine dehydrogenase: Echvi_1756.
  L-Isoleucine <=> (S)-3-Methyl-2-oxopentanoic acid. L-Isoleucine + 2-Oxoglutarate <=> (S)-3-Methyl-2-oxopentanoic acid + L-Glutamate (R02199, EC 2.6.1.42). Catalysed by branched-chain amino acid aminotransferase: Echvi_0009, Echvi_1626, Echvi_2202.
